A KEGG organism pathway
Organism: Rhinolophus ferrumequinum (greater horseshoe bat) (Eukaryotes > Animals > Mammals > Chiroptera)
Projected from a reference pathway through KEGG orthologs, so not all of it need apply to this organism.

[Interactions and regulation (reference wiring, genes placed by orthology)]
  SP1 binds ZBTB17.
  CEBPA induces expression of PER2.
  LYL1 binds TCF3.
  SPI1 induces expression of CD14, ITGAM and FCGR1A.
  RXRA/RXRB/RXRG binds PPARG.
  SIN3A binds NCOR1.
  NFKBIZ binds NFKB1/RELA.

[Genes]
  HPGD (117038253): 15-hydroxyprostaglandin dehydrogenase [NAD(+)] [K00069; EC 1.1.1.141]
  FUT8 (117023485): alpha-(1,6)-fucosyltransferase [K00717; EC 2.4.1.68]
  ELANE (117038398): neutrophil elastase [K01327; EC 3.4.21.37]
  PLAT (117021749): tissue-type plasminogen activator [K01343; EC 3.4.21.68]
  PLAU (117035764): urokinase-type plasminogen activator [K01348; EC 3.4.21.73]
  117022812: granzyme B-like [K01353; EC 3.4.21.79]
  117022813: mast cell protease 1A-like [K01353; EC 3.4.21.79]
  117031216: stromelysin-1-like [K01394; EC 3.4.24.17]
  117031218: stromelysin-2-like [K01394; EC 3.4.24.17]
  MMP9 (117015819): matrix metalloproteinase-9 [K01403; EC 3.4.24.35]
  WNT16 (117018171): protein Wnt-16 [K01558]
  BAX (117034548): apoptosis regulator BAX isoform X1 [K02159]
  BCL2A1 (117018928): bcl-2-related protein A1 isoform X1 [K02162]
  CDK9 (117032447): cyclin-dependent kinase 9 [K02211; EC 2.7.11.22, 2.7.11.23]
  NFKB1 (117022439): nuclear factor NF-kappa-B p105 subunit isoform X1 [K02580]
  NGFR (117013914): tumor necrosis factor receptor superfamily member 16 [K02583]
  PER2 (117026146): period circadian protein homolog 2 isoform X1 [K02633]
  CD40 (117015694): tumor necrosis factor receptor superfamily member 5 [K03160]
  TRAF1 (117032180): TNF receptor-associated factor 1 [K03172]
  NTRK1 (117014296): high affinity nerve growth factor receptor [K03176; EC 2.7.10.1]
  ETV7 (117020898): ETS translocation variant 6/7 [K03211]
  ETV6 (117028622): ETS translocation variant 6/7 [K03211]
  POLK (117024664): DNA polymerase kappa isoform X1 [K03511; EC 2.7.7.7]
  PDGFA (117016876): platelet-derived growth factor subunit A isoform X1 [K04359]
  ELK4 (117014737): ETS domain-containing protein Elk-4 [K04376]
  MYC (117034063): myc proto-oncogene protein [K04377]
  IL1R2 (117032649): interleukin-1 receptor type 2 isoform X1 [K04387]
  TGFBR2 (117036921): LOW QUALITY PROTEIN: TGF-beta receptor type-2 [K04388; EC 2.7.11.30]
  CD14 (117016395): monocyte differentiation antigen CD14 [K04391]
  GADD45A (117027839): growth arrest and DNA damage-inducible protein GADD45 alpha isoform X1 [K04402]
  GADD45G (117031496): growth arrest and DNA damage-inducible protein GADD45 gamma [K04402]
  GADD45B (117037455): growth arrest and DNA damage-inducible protein GADD45 beta [K04402]
  TP53 (117013763): cellular tumor antigen p53 [K04451]
  DDIT3 (117028473): DNA damage-inducible transcript 3 protein [K04452]
  MAX (117022982): protein max isoform X1 [K04453]
  MEF2C (117024674): myocyte-specific enhancer factor 2C isoform X1 [K04454]
  BCL2L1 (117015788): bcl-2-like protein 1 [K04570]
  NCOR1 (117013482): nuclear receptor corepressor 1 isoform X1 [K04650]
  SMAD1 (117038270): mothers against decapentaplegic homolog 1 [K04676]
  SP1 (117028359): transcription factor Sp1 [K04684]
  ATM (117030407): serine-protein kinase ATM isoform X1 [K04728; EC 2.7.11.1]
  RELA (117030742): transcription factor p65 isoform X1 [K04735]
  117017055: interleukin-3-like [K04736]
  IL2RB (117029472): interleukin-2 receptor subunit beta isoform X1 [K05069]
  IGF1R (117018797): insulin-like growth factor 1 receptor [K05087; EC 2.7.10.1]
  CSF1R (117016537): macrophage colony-stimulating factor 1 receptor [K05090; EC 2.7.10.1]
  FLT3 (117021070): receptor-type tyrosine-protein kinase FLT3 [K05092; EC 2.7.10.1]
  FLT1 (117021297): vascular endothelial growth factor receptor 1 [K05096; EC 2.7.10.1]
  117026978: vascular endothelial growth factor receptor kdr-like [K05096; EC 2.7.10.1]
  MET (117018153): hepatocyte growth factor receptor isoform X1 [K05099; EC 2.7.10.1]
  GRIA3 (117025886): glutamate receptor 3 isoform X1 [K05199]
  IL6 (117012414): interleukin-6 [K05405]
  CD86 (117035518): T-lymphocyte activation antigen CD86 isoform X1 [K05413]
  CSF2 (117017067): granulocyte-macrophage colony-stimulating factor [K05427]
  IGF1 (117028523): insulin-like growth factor I isoform X1 [K05459]
  PTK2 (117033640): focal adhesion kinase 1 isoform X1 [K05725; EC 2.7.10.2]
  PTCRA (117018956): pre T-cell antigen receptor alpha [K06056]
  HDAC2 (117020431): histone deacetylase 2 [K06067; EC 3.5.1.98]
  HDAC1 (117027584): histone deacetylase 1 [K06067; EC 3.5.1.98]
  ITGAM (117019454): integrin alpha-M [K06461]
  FCGR1A (117015259): high affinity immunoglobulin gamma Fc receptor I isoform X1 [K06498]
  PROM1 (117022626): prominin-1 isoform X1 [K06532]
  TSPAN7 (117021282): tetraspanin-7 [K06571]
  ITGB7 (117029392): integrin beta-7 [K06590]
  CDKN2C (117027694): cyclin-dependent kinase inhibitor 2C [K06622]
  CDKN1B (117029064): cyclin-dependent kinase inhibitor 1B [K06624]
  CDKN1A (117020319): cyclin-dependent kinase inhibitor 1 [K06625]
  CCNA1 (117021444): cyclin-A1 isoform X1 [K06627]
  CCNA2 (117037817): cyclin-A2 [K06627]
  MDM2 (117029053): E3 ubiquitin-protein ligase Mdm2 [K06643; EC 2.3.2.27]
  117033422: E3 ubiquitin-protein ligase Mdm2 [K06643; EC 2.3.2.27]
  117024085: immunoglobulin heavy chain [K06856]
  FOXO1 (117021378): forkhead box protein O1 [K07201]
  HHEX (117036418): homeobox protein HEX [K08024]
  RUNX1 (117034711): runt-related transcription factor 1 [K08367]
  RXRA (117031706): retinoic acid receptor RXR-alpha [K08524]
  RXRB (117018499): retinoid X receptor beta [K08525]
  RXRG (117014490): retinoid X receptor gamma [K08526]
  RARA (117013301): retinoic acid receptor alpha isoform X1 [K08527]
  PPARG (117037017): peroxisome proliferator-activated receptor gamma isoform X1 [K08530]
  NR4A3 (117031826): nuclear receptor subfamily 4 group A member 3 [K08559]
  CDK14 (117012344): cyclin-dependent kinase 14 isoform X1 [K08821; EC 2.7.11.22]
  BMP2K (117022136): LOW QUALITY PROTEIN: BMP-2-inducible protein kinase [K08854; EC 2.7.11.1]
  MAF (117034702): transcription factor Maf [K09035]
  ATF1 (117028943): activating transcription factor 1 [K09053]
  CEBPA (117035008): CCAAT/enhancer binding protein (C/EBP), alpha [K09055]
  TCF3 (117037572): transcription factor E2-alpha [K09063]
  TFE3 (117024063): transcription factor E3 [K09105]
  MYCN (117032681): N-myc proto-oncogene protein [K09109]
  KMT2A (117030043): histone-lysine N-methyltransferase 2A isoform X1 [K09186; EC 2.1.1.354]
  WT1 (117030486): Wilms tumor protein 1 [K09234]
  REL (117033215): proto-oncogene c-Rel isoform X1 [K09254]
  RUNX2 (117019177): runt-related transcription factor 2 [K09278]
  HMGA2 (117028557): high mobility group protein HMGI-C isoform X1 [K09283]
  PAX8 (117019271): paired box protein 8 [K09293]
  ZEB1 (117022052): zinc finger homeobox protein 1 [K09299]
  TLX1 (117035755): T-cell leukemia homeobox protein 1 [K09340]
  PBX1 (117014423): pre-B-cell leukemia transcription factor 1 [K09355]
  PAX3 (117025928): paired box protein 3/7 [K09381]
  PAX7 (117027363): paired box protein 3/7 [K09381]
  PAX5 (117032275): paired box protein 5 [K09383]
  ETV1 (117012334): ets translocation variant 1 [K09431]
  ERG (117036809): transcriptional regulator ERG [K09435]
  FLI1 (117017489): friend leukemia integration 1 transcription factor [K09436]
  FEV (117025946): ETS oncogene family protein FEV [K09437]
  SPI1 (117029996): transcription factor PU.1 isoform X1 [K09438]
  MITF (117036993): microphthalmia-associated transcription factor isoform X1 [K09455]
  TMPRSS2 (117012482): transmembrane protease serine 2 [K09633; EC 3.4.21.122]
  CXCL8 (117022358): interleukin-8 [K10030]
  117022489: C-X-C motif chemokine 15-like [K10030]
  CEBPB (117015779): CCAAT/enhancer binding protein (C/EBP), beta [K10048]
  CEBPE (117023887): CCAAT/enhancer binding protein (C/EBP), epsilon [K10051]
  RUNX1T1 (117033960): CBFA2/RNUX1 translocation partner 1 [K10053]
  PML (117023255): protein PML isoform X1 [K10054; EC 2.3.2.-]
  ZBTB16 (117030260): zinc finger and BTB domain-containing protein 16 [K10055]
  JUP (117013556): junction plakoglobin [K10056]
  IGFBP3 (117012511): insulin-like growth factor-binding protein 3 [K10138]
  DDB2 (117029994): DNA damage-binding protein 2 [K10140]
  CCND2 (117028515): G1/S-specific cyclin-D2 [K10151]
  ZBTB17 (117027150): zinc finger and BTB domain-containing protein 17 [K10500]
  117017992: T-cell receptor beta chain V region [K10785]
  MPO (117013909): myeloperoxidase [K10789; EC 1.11.2.2]
  117011833: histone H3.3A-like [K11253]
  117013282: histone H3.3A [K11253]
  117014498: histone H3 [K11253]
  117014576: histone H3.v1-like [K11253]
  117014580: uncharacterized protein LOC117014580 [K11253]
  117015086: uncharacterized protein LOC117015086 [K11253]
  117015313: histone H3.1-like [K11253]
  117015315: histone H3.1 [K11253]
  117015316: histone H3.1 [K11253]
  117016507: histone H3.3A-like [K11253]
  H3-4 (117016511): histone H3.1 [K11253]
  117016896: histone H3.3A-like [K11253]
  117018564: histone H3.3A [K11253]
  117020864: histone H3.3A [K11253]
  117021221: histone H3-like centromeric protein A [K11253]
  117021769: histone H3.3A-like [K11253]
  117022631: histone H3.3A-like [K11253]
  117022801: histone H3.3A-like [K11253]
  117027371: histone H3.3A-like [K11253]
  117029546: histone H3.3A-like [K11253]
  117029793: histone H3.3A-like [K11253]
  117030730: histone H3.3A [K11253]
  117035877: histone H3.3A-like [K11253]
  SUPT3H (117019212): LOW QUALITY PROTEIN: transcription initiation protein SPT3 homolog [K11313]
  NSD2 (117022661): histone-lysine N-methyltransferase NSD2 isoform X1 [K11424; EC 2.1.1.357]
  DOT1L (117037866): histone-lysine N-methyltransferase, H3 lysine-79 specific isoform X1 [K11427; EC 2.1.1.360]
  KDM6A (117022216): lysine-specific demethylase 6A isoform X1 [K11447; EC 1.14.11.68]
  JMJD1C (117036090): probable JmjC domain-containing histone demethylation protein 2C isoform X1 [K11449; EC 1.14.11.-]
  BMI1 (117019167): polycomb complex protein BMI-1 [K11459]
  SIN3A (117023341): paired amphipathic helix protein Sin3a [K11644]
  DDX5 (117013095): probable ATP-dependent RNA helicase DDX5 [K12823; EC 5.6.2.7]
  FUS (117019637): RNA-binding protein FUS [K13098]
  PRCC (117014770): proline-rich protein PRCC [K13105]
  117016864: LOW QUALITY PROTEIN: RNA-binding protein EWS-like [K13209]
  EWSR1 (117017242): RNA-binding protein EWS isoform X1 [K13209]
  BAK1 (117020728): bcl-2 homologous antagonist/killer [K14021]
  NFKBIZ (117037740): NF-kappa-B inhibitor zeta [K14242]
  TAF15 (117013548): transcription initiation factor TFIID subunit 15 [K14651]
  MEN1 (117030991): menin isoform X1 [K14970]
  AFF1 (117022189): AF4/FMR2 family member 1 [K15184]
  MLLT3 (117032307): protein AF-9 isoform X1 [K15187]
  MLLT1 (117037718): protein ENL isoform X1 [K15187]
  CCNT2 (117025645): cyclin T [K15188]
  CCNT1 (117028073): cyclin T [K15188]
  SLC45A3 (117014736): solute carrier family 45, member 3 [K15379]
  ARNT2 (117018970): aryl hydrocarbon receptor nuclear translocator 2 [K15589]
  ETV4 (117012983): ets translocation variant 4 [K15592]
  ETV5 (117011986): ets translocation variant 5 [K15593]
  LYL1 (117037594): protein lyl-1 [K15604]
  KLF3 (117022421): krueppel-like factor 3 [K15605]
  TLX3 (117016716): T-cell leukemia homeobox protein 3 [K15607]
  PBX3 (117032271): pre-B-cell leukemia transcription factor 3 [K15610]
  LMO2 (117030815): rhombotin-2 [K15612]
  MEIS1 (117032915): homeobox protein Meis1 [K15613]
  SIX1 (117023762): homeobox protein SIX1 [K15614]
  SIX4 (117023824): homeobox protein SIX4 [K15615]
  EYA1 (117034028): eyes absent homolog 1 isoform X1 [K15616; EC 3.1.3.48]
  LDB1 (117035972): LIM domain-binding protein 1 [K15617]
  BCL6 (117032356): B-cell lymphoma 6 protein [K15618]
  SPINT1 (117023794): Kunitz-type protease inhibitor 1 [K15619]
  BAIAP3 (117019376): BAI1-associated protein 3 [K15621]
  MLF1 (117013321): myeloid leukemia factor 1 [K15622]
  SS18 (117011828): protein SSXT isoform X1 [K15623]
  SS18L1 (117015755): calcium-responsive transactivator isoform X1 [K15623]
  NUPR1 (117019656): nuclear protein 1 [K15626]
  ASPSCR1 (117013459): tether containing UBX domain for GLUT4 [K15627]
  BIRC2 (117030524): baculoviral IAP repeat-containing protein 2 isoform X1 [K16060]
  BIRC3 (117030766): baculoviral IAP repeat-containing protein 3 isoform X1 [K16060]
  HOXA10 (117012100): homrobox protein Hox-A10 [K17443]
  117016937: DNA-binding protein inhibitor ID2 [K17693]
  ID2 (117033448): DNA-binding protein inhibitor ID-2 [K17693]
  DUSP6 (117028702): dual specificity protein phosphatase 6 [K21946; EC 3.1.3.16, 3.1.3.48]
  HOXA9 (117012101): homeobox protein Hox-A9 [K21950]
  HOXA11 (117012461): homeobox protein Hox-A11 [K21951]
  BCL11B (117024034): B-cell lymphoma/leukemia 11B [K22046]

The pathway described above: Transcriptional misregulation in cancer - Rhinolophus ferrumequinum (greater horseshoe bat)
KEGG pathway rfq05202
Class: Human Diseases > Cancer: overview
